Methylglyoxal degradation in Tropicimonas sediminicola

Class: Secondary metabolite metabolism. Proteins placed by automatic annotation (unreviewed entries).

Sub-pathway: (R)-lactate from methylglyoxal
Step 2 of 2: hydroxyacylglutathione hydrolase (EC 3.1.2.6). Genes: gloB (SAMN05421757_101256, A0A239CGW1)
  an S-(2-hydroxyacyl)glutathione + H2O = a 2-hydroxy carboxylate + glutathione + H(+) [RHEA:21864]
